Phenylalanine metabolism - Clostridium chauvoei
KEGG pathway cchv00360
Organism: Clostridium chauvoei (Prokaryotes > Bacteria > Clostridia > Clostridium)
Derived from the reference map by orthology, which does not show that the pathway is active here.
Class: Metabolism > Amino acid metabolism

Reactions
  (3S)-3-Hydroxyadipyl-CoA => 3-Oxoadipyl-CoA. (3S)-3-Hydroxyadipyl-CoA + NAD+ <=> 3-Oxoadipyl-CoA + NADH + H+ (R06941, EC 1.1.1.157). Catalysed by 3-hydroxybutyryl-CoA dehydrogenase: BTM20_12675.
  Phenylpyruvate <=> L-Phenylalanine. L-Phenylalanine + 2-Oxoglutarate <=> Phenylpyruvate + L-Glutamate (R00694, EC 2.6.1.1, 2.6.1.9). Catalysed by aspartate aminotransferase: BTM20_04870; histidinol-phosphate aminotransferase: BTM20_09775.
